IMP biosynthesis via salvage pathway in Desulforamulus ruminis DSM 2154

Class: Purine metabolism. Proteins placed by automatic annotation (unreviewed entries).

Sub-pathway: IMP from hypoxanthine
Step 1 of 1: hypoxanthine phosphoribosyltransferase (EC 2.4.2.8). Genes: Desru_1270 (F6DNU9)
  IMP + diphosphate = hypoxanthine + 5-phospho-alpha-D-ribose 1-diphosphate [RHEA:17973]
  GMP + diphosphate = guanine + 5-phospho-alpha-D-ribose 1-diphosphate [RHEA:25424]
